Organism: Rattus norvegicus (translated from human by orthology)

Regulation collected from pathway and interaction resources:
- Phosphorylation at Ser186 by A0A8I6A2T9 [Reactome, dbPTM; PMID 18669648, 21177870]; Mapkapk5 [REACH, SIGNOR; PMID 1319925, 28252035]

Target: Mapk4
Identifier: G3V9J9